Glutathione biosynthesis in Trichoderma citrinoviride

Class: Sulfur metabolism. Proteins placed by automatic annotation (unreviewed entries).

Sub-pathway: glutathione from L-cysteine and L-glutamate
Step 1 of 2: glutamate--cysteine ligase (EC 6.3.2.2). Genes: BBK36DRAFT_1161245 (A0A2T4B4G6)
  L-cysteine + L-glutamate + ATP = gamma-L-glutamyl-L-cysteine + ADP + phosphate + H(+) [RHEA:13285]
Step 2 of 2: glutathione synthase (EC 6.3.2.3). Genes: BBK36DRAFT_1123754 (A0A2T4B555)
  gamma-L-glutamyl-L-cysteine + glycine + ATP = glutathione + ADP + phosphate + H(+) [RHEA:13557]

Not placed at a step:
Other members. Genes: BBK36DRAFT_1123846 (A0A2T4B4F2)
